Pathway: Vancomycin resistance - Candidatus Desulfobacillus denitrificans
KEGG pathway ddz01502
Organism: Candidatus Desulfobacillus denitrificans (Prokaryotes > Bacteria > Betaproteobacteria > Desulfobacillus)
Projected from a reference pathway through KEGG orthologs, so not all of it need apply to this organism.
Class: Human Diseases > Drug resistance: antimicrobial

Genes
  DSYM_06590: D-alanine--D-alanine ligase [K01921; EC 6.3.2.4]
  DSYM_14610: alanine racemase [K01775; EC 5.1.1.1]
  DSYM_06520: UDP-N-acetylmuramoyl-tripeptide--D-alanyl-D-alanine ligase [K01929; EC 6.3.2.10]
  DSYM_06530: phospho-N-acetylmuramoyl-pentapeptide-transferase [K01000; EC 2.7.8.13]
  DSYM_06560: undecaprenyldiphospho-muramoylpentapeptide beta-N-acetylglucosaminyltransferase [K02563; EC 2.4.1.227]
